Organism: Durio zibethinus. Proteins placed by automatic annotation (unreviewed entries).

Sub-pathway: 2-amino-4-hydroxy-6-hydroxymethyl-7,8-dihydropteridine diphosphate from 7,8-dihydroneopterin triphosphate
Step 3 of 4: dihydroneopterin aldolase (EC 4.1.2.25). Genes: LOC111295101 (A0A6P5YVE3), LOC111296975 (A0A6P5Z3N2)
  7,8-dihydroneopterin = 6-hydroxymethyl-7,8-dihydropterin + glycolaldehyde [RHEA:10540]

Sub-pathway: 4-aminobenzoate from chorismate
Step 1 of 2: aminodeoxychorismate synthase (EC 2.6.1.85). Genes: LOC111293791 (A0A6P5YQG2), LOC111294129 (A0A6P5YR99)
  chorismate + L-glutamine = 4-amino-4-deoxychorismate + L-glutamate [RHEA:11672]

Sub-pathway: 7,8-dihydrofolate from 2-amino-4-hydroxy-6-hydroxymethyl-7,8-dihydropteridine diphosphate and 4-aminobenzoate
Step 1 of 2: dihydropteroate synthase (EC 2.5.1.15); 2-amino-4-hydroxy-6-hydroxymethyldihydropteridine diphosphokinase (EC 2.7.6.3). Genes: LOC111318246 (A0A6P6BHZ7)
  (7,8-dihydropterin-6-yl)methyl diphosphate + 4-aminobenzoate = 7,8-dihydropteroate + diphosphate [RHEA:19949]
  6-hydroxymethyl-7,8-dihydropterin + ATP = (7,8-dihydropterin-6-yl)methyl diphosphate + AMP + H(+) [RHEA:11412]

Sub-pathway: 5,6,7,8-tetrahydrofolate from 7,8-dihydrofolate
Step 1 of 1: dihydrofolate reductase (EC 1.5.1.3); thymidylate synthase (EC 2.1.1.45). Genes: LOC111282035 (A0A6P5XB84), LOC111296923 (A0A6P5Z3G1)
  (6S)-5,6,7,8-tetrahydrofolate + NADP(+) = 7,8-dihydrofolate + NADPH + H(+) [RHEA:15009]
  dUMP + (6R)-5,10-methylene-5,6,7,8-tetrahydrofolate = 7,8-dihydrofolate + dTMP [RHEA:12104]

Not placed at a step:
Other members. Genes: LOC111282035 (A0A6P5XBA8), LOC111308286 (A0A6P6ABV7), LOC111308693 (A0A6P6ADW1), LOC111312741 (A0A6P6AVV6)

Pathway: tetrahydrofolate biosynthesis (cofactor biosynthesis) in Durio zibethinus.
